L-proline degradation into L-glutamate in Pseudoalteromonas tunicata D2

Class: Amino-acid degradation. Proteins placed by automatic annotation (unreviewed entries).

Sub-pathway: L-glutamate from L-proline
Step 2 of 2: L-glutamate gamma-semialdehyde dehydrogenase (EC 1.2.1.88); proline dehydrogenase (EC 1.5.5.2). Genes: PTD2_13409 (A4C766)
  L-glutamate 5-semialdehyde + NAD(+) + H2O = L-glutamate + NADH + 2 H(+) [RHEA:30235]
  L-proline + a quinone = (S)-1-pyrroline-5-carboxylate + a quinol + H(+) [RHEA:23784]
